MapMan bin: Secondary metabolism > terpenoids > terpenoid synthesis > carotenoid metabolism
Species: Chondrus crispus
Database: MapMan bin assignment (Mercator4 X4, Ensembl Plants 39)
Identifier: 9.1.3.4
Parent bin: Secondary metabolism > terpenoids > terpenoid synthesis
Child terms with annotated genes: Secondary metabolism > terpenoids > terpenoid synthesis > carotenoid metabolism > PDS phytoene desaturase (1); Secondary metabolism > terpenoids > terpenoid synthesis > carotenoid metabolism > Z-ISO zeta-carotene isomerase (1); Secondary metabolism > terpenoids > terpenoid synthesis > carotenoid metabolism > ZDS zeta-carotene desaturase (1); Secondary metabolism > terpenoids > terpenoid synthesis > carotenoid metabolism > LCY-b lycopene beta cyclase (1); Secondary metabolism > terpenoids > terpenoid synthesis > carotenoid metabolism > CrtISO carotenoid isomerase (1)

Secondary metabolism > terpenoids > terpenoid synthesis > carotenoid metabolism > PDS phytoene desaturase (1):
CHC_T00009492001

Secondary metabolism > terpenoids > terpenoid synthesis > carotenoid metabolism > Z-ISO zeta-carotene isomerase (1):
- CHC_T00001067001 (hypothetical protein)

Secondary metabolism > terpenoids > terpenoid synthesis > carotenoid metabolism > ZDS zeta-carotene desaturase (1):
CHC_T00008407001

Secondary metabolism > terpenoids > terpenoid synthesis > carotenoid metabolism > LCY-b lycopene beta cyclase (1):
- CHC_T00003979001 (hypothetical protein)

Secondary metabolism > terpenoids > terpenoid synthesis > carotenoid metabolism > CrtISO carotenoid isomerase (1):
CHC_T00008475001
